# Steroid biosynthesis - Ursus arctos (brown bear)
KEGG pathway uah00100
Organism: Ursus arctos (brown bear) (Eukaryotes > Animals > Mammals > Carnivora)
The steps and any description are KEGG's general ones. This genome's genes are matched to them by orthology.
Class: Metabolism > Lipid metabolism

## Cholesterol biosynthesis, FPP => cholesterol (module M00101, complete in this genome)
1. trans,trans-Farnesyl diphosphate => Presqualene diphosphate. 2 trans,trans-Farnesyl diphosphate <=> Diphosphate + Presqualene diphosphate (R00702, EC 2.5.1.21). Catalysed by farnesyl-diphosphate farnesyltransferase: FDFT1 (113269919).
2. Presqualene diphosphate => Squalene. Presqualene diphosphate + NADPH + H+ <=> Diphosphate + Squalene + NADP+ (R02872, EC 2.5.1.21). Catalysed by farnesyl-diphosphate farnesyltransferase: FDFT1.
3. Squalene => (S)-2,3-Epoxysqualene. Squalene + Oxygen + [Reduced NADPH---hemoprotein reductase] <=> (S)-2,3-Epoxysqualene + [Oxidized NADPH---hemoprotein reductase] + H2O (R02874, EC 1.14.14.17). Catalysed by squalene monooxygenase: SQLE (113252737).
4. (S)-2,3-Epoxysqualene <=> Lanosterol (R03199, EC 5.4.99.7). Catalysed by lanosterol synthase: LSS (113258959).
5. Lanosterol => 4,4-Dimethyl-5alpha-cholesta-8,14,24-trien-3beta-ol. Lanosterol + 3 [Reduced NADPH---hemoprotein reductase] + 3 Oxygen <=> 4,4-Dimethyl-5alpha-cholesta-8,14,24-trien-3beta-ol + Formate + 3 [Oxidized NADPH---hemoprotein reductase] + 4 H2O (R05640, EC 1.14.14.154). Catalysed by sterol 14alpha-demethylase: 113259854.
6. 4,4-Dimethyl-5alpha-cholesta-8,14,24-trien-3beta-ol => 14-Demethyllanosterol. 14-Demethyllanosterol + NADP+ <=> 4,4-Dimethyl-5alpha-cholesta-8,14,24-trien-3beta-ol + NADPH + H+ (R05639, EC 1.3.1.70). Catalysed by Delta14-sterol reductase: TM7SF2 (113244131); Delta14-sterol reductase (lamin-B receptor): LBR (113262908).
7. 14-Demethyllanosterol => 4alpha-Methylzymosterol-4-carboxylate. 14-Demethyllanosterol + 6 Ferrocytochrome b5 + 3 Oxygen + 6 H+ <=> 4alpha-Methylzymosterol-4-carboxylate + 6 Ferricytochrome b5 + 4 H2O (R07509, EC 1.14.18.9). Catalysed by methylsterol monooxygenase: MSMO1 (113255824).
8. 4alpha-Methylzymosterol-4-carboxylate => 3-Keto-4-methylzymosterol. 4alpha-Methylzymosterol-4-carboxylate + NADP+ <=> 3-Keto-4-methylzymosterol + NADPH + H+ + CO2 (R07494, EC 1.1.1.170). Catalysed by sterol-4alpha-carboxylate 3-dehydrogenase (decarboxylating): NSDHL (113246811).
9. 3-Keto-4-methylzymosterol => 4alpha-Methylzymosterol. 3-Keto-4-methylzymosterol + NADPH + H+ <=> 4alpha-Methylzymosterol + NADP+ (R07495, EC 1.1.1.270). Catalysed by 17beta-estradiol 17-dehydrogenase / 3beta-hydroxysteroid 3-dehydrogenase: HSD17B7 (113268675).
10. 4alpha-Methylzymosterol => 4alpha-Carboxy-5alpha-cholesta-8,24-dien-3beta-ol. 4alpha-Methylzymosterol + 6 Ferrocytochrome b5 + 3 Oxygen + 6 H+ <=> 4alpha-Carboxy-5alpha-cholesta-8,24-dien-3beta-ol + 6 Ferricytochrome b5 + 4 H2O (R12403, EC 1.14.18.9). Catalysed by methylsterol monooxygenase: MSMO1.
11. 4alpha-Carboxy-5alpha-cholesta-8,24-dien-3beta-ol => Zymosterone. 4alpha-Carboxy-5alpha-cholesta-8,24-dien-3beta-ol + NADP+ <=> Zymosterone + NADPH + H+ + CO2 (R12404, EC 1.1.1.170). Catalysed by sterol-4alpha-carboxylate 3-dehydrogenase (decarboxylating): NSDHL.
12. Zymosterone => Zymosterol. Zymosterone + NADPH + H+ <=> Zymosterol + NADP+ (R12405, EC 1.1.1.270). Catalysed by 17beta-estradiol 17-dehydrogenase / 3beta-hydroxysteroid 3-dehydrogenase: HSD17B7.
13. Zymosterol <=> 5alpha-Cholest-8-en-3beta-ol. Zymosterol + NADPH + H+ <=> 5alpha-Cholest-8-en-3beta-ol + NADP+ (R07498, EC 1.3.1.72). Catalysed by Delta24-sterol reductase: DHCR24 (113254624).
14. 5alpha-Cholest-8-en-3beta-ol => Lathosterol. Lathosterol <=> 5alpha-Cholest-8-en-3beta-ol (R03353, EC 5.3.3.5). Catalysed by cholestenol Delta-isomerase: EBP (113265916).
15. Lathosterol => 7-Dehydrocholesterol. Lathosterol + 2 Ferrocytochrome b5 + Oxygen + 2 H+ <=> 7-Dehydrocholesterol + 2 Ferricytochrome b5 + 2 H2O (R07215, EC 1.14.19.20). Catalysed by Delta7-sterol 5-desaturase: SC5D (113259940).
16. 7-Dehydrocholesterol => Cholesterol. Cholesterol + NAD+ <=> 7-Dehydrocholesterol + NADH + H+ (R01451, EC 1.3.1.21). Catalysed by 7-dehydrocholesterol reductase: DHCR7 (113243974). Alternatively: Cholesterol + NADP+ <=> 7-Dehydrocholesterol + NADPH + H+ (R01456, EC 1.3.1.21). Catalysed by 7-dehydrocholesterol reductase: DHCR7.

## Cholecalciferol biosynthesis (module M00103, complete in this genome)
1. 7-Dehydrocholesterol => Vitamin D3. 7-Dehydrocholesterol + hn <=> Vitamin D3 (R03311). Non-enzymatic.
2. Vitamin D3 => Calcidiol. Calcidiol + [Oxidized NADPH---hemoprotein reductase] + H2O <=> Vitamin D3 + [Reduced NADPH---hemoprotein reductase] + Oxygen (R03611, EC 1.14.14.24). Catalysed by vitamin D 25-hydroxylase: 113246269, 130541824, 130541833.
3. Calcidiol => Calcitriol. Calcidiol + 2 Reduced adrenal ferredoxin + 2 H+ + Oxygen <=> Calcitriol + Oxidized adrenal ferredoxin + H2O (R03610, EC 1.14.15.18). Catalysed by calcidiol 1-monooxygenase (25-hydroxyvitamin D3 1alpha-hydroxylase): 113256358.

## Further reactions
- Obtusifoliol => 4alpha-Methyl-5alpha-ergosta-8,14,24(28)-trien-3beta-ol. Obtusifoliol + 3 [Reduced NADPH---hemoprotein reductase] + 3 Oxygen <=> 4alpha-Methyl-5alpha-ergosta-8,14,24(28)-trien-3beta-ol + Formate + 3 [Oxidized NADPH---hemoprotein reductase] + 4 H2O (R05731, EC 1.14.14.154). Catalysed by sterol 14alpha-demethylase: 113259854.
- 4alpha-Methyl-5alpha-ergosta-8,14,24(28)-trien-3beta-ol => 4alpha-Methylfecosterol. 4alpha-Methyl-5alpha-ergosta-8,14,24(28)-trien-3beta-ol + NADPH + H+ <=> 4alpha-Methylfecosterol + NADP+ (R07483, EC 1.3.1.70). Catalysed by Delta14-sterol reductase: TM7SF2.
- 4alpha-Methylfecosterol <=> 24-Methylenelophenol (R07484, EC 5.3.3.5). Catalysed by cholestenol Delta-isomerase: EBP.
- Delta7-Avenasterol => 5-Dehydroavenasterol. Delta7-Avenasterol + 2 Ferrocytochrome b5 + Oxygen + 2 H+ <=> 5-Dehydroavenasterol + 2 Ferricytochrome b5 + 2 H2O (R07486, EC 1.14.19.20). Catalysed by Delta7-sterol 5-desaturase: SC5D.
- 5-Dehydroavenasterol <=> Isofucosterol (R07487, EC 1.3.1.21). Catalysed by 7-dehydrocholesterol reductase: DHCR7.
- Isofucosterol => beta-Sitosterol. Isofucosterol + NADPH + H+ <=> beta-Sitosterol + NADP+ (R07488, EC 1.3.1.-). Catalysed by Delta24-sterol reductase: DHCR24.
- Episterol => 5-Dehydroepisterol. Episterol + 2 Ferrocytochrome b5 + Oxygen + 2 H+ <=> 5-Dehydroepisterol + 2 Ferricytochrome b5 + 2 H2O (R07491, EC 1.14.19.20). Catalysed by Delta7-sterol 5-desaturase: SC5D.
- 5-Dehydroepisterol <=> 24-Methylenecholesterol (R07492, EC 1.3.1.21). Catalysed by 7-dehydrocholesterol reductase: DHCR7.
- 24-Methylenecholesterol => Campesterol. 24-Methylenecholesterol + NADPH + H+ <=> Campesterol + NADP+ (R07493, EC 1.3.1.-). Catalysed by Delta24-sterol reductase: DHCR24.
- Episterol => 5,7,24(28)-Ergostatrienol. Episterol + 2 Ferrocytochrome b5 + Oxygen + 2 H+ <=> 5,7,24(28)-Ergostatrienol + 2 Ferricytochrome b5 + 2 H2O (R07505). Catalysed by Delta7-sterol 5-desaturase: SC5D.
- 24-Methylenecholesterol => 24-epi-Campesterol. 24-Methylenecholesterol + NADPH + H+ <=> 24-epi-Campesterol + NADP+ (R11096, EC 1.3.1.-). Catalysed by Delta24-sterol reductase: DHCR24.
- Lanosterol <=> 24,25-Dihydrolanosterol. Lanosterol + NADPH + H+ <=> 24,25-Dihydrolanosterol + NADP+ (R03689, EC 1.3.1.72). Catalysed by Delta24-sterol reductase: DHCR24.
- Lanosterol => 4,4-Dimethyl-5alpha-cholesta-8,14,24-trien-3beta-ol. Lanosterol + 6 Reduced ferredoxin + 6 H+ + 3 Oxygen <=> 4,4-Dimethyl-5alpha-cholesta-8,14,24-trien-3beta-ol + Formate + 6 Oxidized ferredoxin + 4 H2O (R12323, EC 1.14.15.36). Catalysed by sterol 14alpha-demethylase: 113259854.
- 14-Demethyllanosterol <=> 4,4-Dimethyl-5alpha-cholesta-8-en-3beta-ol. 14-Demethyllanosterol + NADPH + H+ <=> 4,4-Dimethyl-5alpha-cholesta-8-en-3beta-ol + NADP+ (R07499, EC 1.3.1.72). Catalysed by Delta24-sterol reductase: DHCR24.
- Zymosterol <=> 5alpha-Cholesta-7,24-dien-3beta-ol (R04804, EC 5.3.3.5). Catalysed by cholestenol Delta-isomerase: EBP.
- 7-Dehydrodesmosterol <=> 7-Dehydrocholesterol. 7-Dehydrodesmosterol + NADPH + H+ <=> 7-Dehydrocholesterol + NADP+ (R07507, EC 1.3.1.72). Catalysed by Delta24-sterol reductase: DHCR24.
- Lathosterol <=> 5alpha-Cholesta-7,24-dien-3beta-ol. Lathosterol + NADP+ <=> 5alpha-Cholesta-7,24-dien-3beta-ol + NADPH + H+ (R05703, EC 1.3.1.72). Catalysed by Delta24-sterol reductase: DHCR24.
- Cholesterol <=> Desmosterol. Cholesterol + NADP+ <=> Desmosterol + H+ + NADPH (R01457, EC 1.3.1.72). Catalysed by Delta24-sterol reductase: DHCR24.
- Cholesterol <=> Cholesterol ester. Acyl-CoA + Cholesterol <=> CoA + Cholesterol ester (R01461, EC 2.3.1.26). Catalysed by sterol O-acyltransferase: SOAT1 (113262770).
- Cholesterol ester => Cholesterol. Cholesterol ester + H2O <=> Cholesterol + Fatty acid (R01462, EC 3.1.1.13). Catalysed by lysosomal acid lipase/cholesteryl ester hydrolase: LIPA (113258966); bile salt-stimulated lipase: CEL (113266554).
- Calcidiol => Secalciferol. Calcidiol + 2 Reduced adrenal ferredoxin + 2 H+ + Oxygen <=> Secalciferol + 2 Oxidized adrenal ferredoxin + H2O (R09516, EC 1.14.15.16). Catalysed by vitamin D3 24-hydroxylase: 113258741.
- Calcitriol => Calcitetrol. Calcitriol + 2 Reduced adrenal ferredoxin + 2 H+ + Oxygen <=> Calcitetrol + 2 Oxidized adrenal ferredoxin + H2O (R09515, EC 1.14.15.16). Catalysed by vitamin D3 24-hydroxylase: 113258741.

## Modules complete in this genome
- Cholecalciferol biosynthesis (M00103)
- Cholesterol biosynthesis, FPP => cholesterol (M00101)
